AA53G00712 targets
Aethionema arabicum, PlantRegMap

Method: promoter scan with the factor's binding motif, no further support

Genes with the motif in their promoter (136):
AA101G00001 AA102G00092 AA102G00178 AA1036G00004 AA1052G00001 AA10G00026 AA10G00261 AA10G00353 AA10G00471 AA117G00008 AA118G00068 AA119G00020 AA11G00074 AA128G00001 AA12G00188 AA12G00189 AA12G00203 AA1305G00001 AA13G00087 AA13G00145 AA15G00156 AA15G00296 AA15G00306 AA16G00112 AA17G00046
AA181G00004 AA182G00001 AA18G00053 AA18G00122 AA18G00175 AA19G00066 AA21G00018 AA21G00188 AA239G00003 AA24G00004 AA25G00042 AA25G00107 AA26G00007 AA26G00243 AA26G00291 AA26G00336 AA26G00680 AA26G00810 AA27G00044 AA281G00006 AA29G00060 AA29G00186 AA29G00308 AA31G00117 AA31G00196
AA31G00713 AA31G00770 AA32G00008 AA32G00382 AA32G00503 AA32G00580 AA32G00906 AA32G00947 AA32G00949 AA32G00950 AA33G00070 AA33G00196 AA33G00197 AA33G00257 AA33G00285 AA35G00010 AA35G00021 AA36G00011 AA37G00009 AA37G00076 AA37G00077 AA37G00078 AA37G00079 AA38G00025 AA39G00004
AA39G00177 AA39G00178 AA39G00231 AA39G00232 AA39G00267 AA39G00437 AA39G00570 AA3G00261 AA40G00238 AA40G00245 AA40G00361 AA40G00645 AA41G00025 AA44G00188 AA44G00461 AA44G00463 AA44G00534 AA44G00569 AA44G00618 AA47G00027 AA4G00114 AA4G00128 AA4G00129 AA534G00001 AA53G00520
AA53G00593 AA53G01394 AA54G00252 AA54G00319 AA57G00161 AA57G00332 AA5G00042 AA5G00201 AA5G00214 AA60G00070 AA60G00095 AA60G00153 AA60G00221 AA61G00317 AA61G00388 AA61G00424 AA61G00589 AA65G00092 AA65G00173 AA6G00034 AA70G00010 AA77G00029 AA78G00010 AA805G00002 AA85G00013
AA87G00097 AA87G00175 AA87G00187 AA8G00241 AA8G00333 AA8G00340 AA90G00061 AA93G00120 AA96G00003 AA99G00008 AA9G00075
